A KEGG organism pathway
Organism: Nitrospina watsonii (Prokaryotes > Bacteria > Nitrospinota > Nitrospina)
Genes are placed on KEGG's reference pathway by orthology. The organism may not use every step.

Reactions:
Geraniol => Geranial. Geraniol + NADP+ <=> Geranial + NADPH + H+ (R03581, EC 1.1.1.183). Catalysed by alcohol/geraniol dehydrogenase (NADP+): ahr (NSPWAT_0258).
Nerol => cis-Citral. Nerol + NADP+ <=> cis-Citral + NADPH + H+ (R08083, EC 1.1.1.183). Catalysed by alcohol/geraniol dehydrogenase (NADP+): ahr.

This pathway is Pinene, camphor and geraniol degradation - Nitrospina watsonii.
KEGG pathway nwt00907
Class: Metabolism > Metabolism of terpenoids and polyketides
